Cellular respiration > tricarboxylic acid cycle > mitochondrial NAD-dependent malate dehydrogenase
Vanilla planifolia, MapMan bin assignment (PLAZA 5.0)

Identifier: 2.3.8
Parent bin: Cellular respiration > tricarboxylic acid cycle

Genes assigned to this bin (1):
- HPP92_004046
